# Lysine degradation - Pseudarthrobacter phenanthrenivorans
KEGG pathway apn00310
Organism: Pseudarthrobacter phenanthrenivorans (Prokaryotes > Bacteria > Actinomycetota > Pseudarthrobacter)
Derived from the reference map by orthology, which does not show that the pathway is active here.
Class: Metabolism > Amino acid metabolism

[Lysine degradation, bacteria, L-lysine => glutarate => succinate/acetyl-CoA (module M00957, partly present)]
Step 1: L-Lysine => 5-Aminopentanamide. L-Lysine + Oxygen <=> 5-Aminopentanamide + CO2 + H2O (R00449, EC 1.13.12.2). Catalysed by lysine 2-monooxygenase: Asphe3_11460.
Step 2: 5-Aminopentanamide => 5-Aminopentanoate. Reaction R02273. No gene is listed for this step.
Step 3: 5-Aminopentanoate <=> 5-Oxopentanoate. 5-Aminopentanoate + 2-Oxoglutarate <=> 5-Oxopentanoate + L-Glutamate (R02274, EC 2.6.1.48). Catalysed by 4-aminobutyrate aminotransferase / (S)-3-amino-2-methylpropionate transaminase / 5-aminovalerate transaminase: Asphe3_29250.
Step 4: 5-Oxopentanoate <=> Glutarate. 5-Oxopentanoate + NAD+ + H2O <=> Glutarate + NADH + H+ (R02401, EC 1.2.1.20). Catalysed by succinate-semialdehyde dehydrogenase / glutarate-semialdehyde dehydrogenase: Asphe3_01080, Asphe3_01570, Asphe3_09370, Asphe3_12340, Asphe3_34620.
Step 5: Glutarate + 2-Oxoglutarate => (S)-2-Hydroxyglutarate + Succinate. Reaction R12216. No gene is listed for this step.
Step 6: (S)-2-Hydroxyglutarate => 2-Oxoglutarate. (S)-2-Hydroxyglutarate + Quinone <=> 2-Oxoglutarate + Hydroquinone (R12217, EC 1.1.5.13). Catalysed by (S)-2-hydroxyglutarate dehydrogenase: Asphe3_33770.
Step 7: From the product of step 4: Glutarate => Glutaryl-CoA. Reaction R13035. No gene is listed for this step.
Step 8: Glutaryl-CoA => Crotonoyl-CoA. Glutaryl-CoA + Electron-transferring flavoprotein <=> Crotonoyl-CoA + Reduced electron-transferring flavoprotein + CO2 (R02488, EC 1.3.8.6). Catalysed by glutaryl-CoA dehydrogenase: Asphe3_05300, Asphe3_06330, Asphe3_13550, Asphe3_28880.
Step 9: Crotonoyl-CoA => (S)-3-Hydroxybutanoyl-CoA. (S)-3-Hydroxybutanoyl-CoA <=> Crotonoyl-CoA + H2O (R03026, EC 4.2.1.17). Catalysed by enoyl-CoA hydratase: Asphe3_05250.
Step 10: (S)-3-Hydroxybutanoyl-CoA <=> Acetoacetyl-CoA. Reaction R01975. No gene is listed for this step.
Step 11: Acetoacetyl-CoA => Acetyl-CoA. 2 Acetyl-CoA <=> CoA + Acetoacetyl-CoA (R00238, EC 2.3.1.9). Catalysed by acetyl-CoA C-acetyltransferase: Asphe3_05390, Asphe3_18290, Asphe3_18660, Asphe3_28310.

[Further reactions]
* Enzyme N6-(dihydrolipoyl)lysine => Enzyme N6-(lipoyl)lysine. Enzyme N6-(dihydrolipoyl)lysine + NAD+ <=> Enzyme N6-(lipoyl)lysine + NADH + H+ (R07618, EC 1.8.1.4). Catalysed by dihydrolipoyl dehydrogenase: Asphe3_15880.
* 4-Trimethylammoniobutanal => 4-Trimethylammoniobutanoate. 4-Trimethylammoniobutanal + NAD+ + H2O <=> 4-Trimethylammoniobutanoate + NADH + H+ (R03283, EC 1.2.1.3). Catalysed by aldehyde dehydrogenase (NAD+): Asphe3_17620.
